Organism: Neorhizobium galegae bv. orientalis str. HAMBI 540. Proteins placed by automatic annotation (unreviewed entries).

Sub-pathway: L-histidine from 5-phospho-alpha-D-ribose 1-diphosphate
Step 1 of 9: ATP phosphoribosyltransferase (EC 2.4.2.17). Genes: hisG (RG540_CH03390, A0A068SK82)
  1-(5-phospho-beta-D-ribosyl)-ATP + diphosphate = 5-phospho-alpha-D-ribose 1-diphosphate + ATP [RHEA:18473]
Step 2 of 9: phosphoribosyl-ATP diphosphatase (EC 3.6.1.31). Genes: hisE (RG540_CH40800, A0A068SWJ6)
  1-(5-phospho-beta-D-ribosyl)-ATP + H2O = 1-(5-phospho-beta-D-ribosyl)-5'-AMP + diphosphate + H(+) [RHEA:22828]
Step 3 of 9: phosphoribosyl-AMP cyclohydrolase (EC 3.5.4.19); phosphoribosyl-ATP diphosphatase (EC 3.6.1.31). Genes: hisI (RG540_CH18690, A0A068SQ94)
  1-(5-phospho-beta-D-ribosyl)-5'-AMP + H2O = 1-(5-phospho-beta-D-ribosyl)-5-[(5-phospho-beta-D-ribosylamino)methylideneamino]imidazole-4-carboxamide [RHEA:20049]
  1-(5-phospho-beta-D-ribosyl)-ATP + H2O = 1-(5-phospho-beta-D-ribosyl)-5'-AMP + diphosphate + H(+) [RHEA:22828]
Step 4 of 9: 1-(5-phosphoribosyl)-5-[(5-phosphoribosylamino)methylideneamino]imidazole-4-carboxamide isomerase (EC 5.3.1.16). Genes: hisA (RG540_CH40820, A0A068SWS0)
  1-(5-phospho-beta-D-ribosyl)-5-[(5-phospho-beta-D-ribosylamino)methylideneamino]imidazole-4-carboxamide = 5-[(5-phospho-1-deoxy-D-ribulos-1-ylimino)methylamino]-1-(5-phospho-beta-D-ribosyl)imidazole-4-carboxamide [RHEA:15469]
Step 5 of 9: imidazole glycerol-phosphate synthase (EC 4.3.2.10). Genes: hisF (RG540_CH40810, A0A068SYK8)
  5-[(5-phospho-1-deoxy-D-ribulos-1-ylimino)methylamino]-1-(5-phospho-beta-D-ribosyl)imidazole-4-carboxamide + L-glutamine = D-erythro-1-(imidazol-4-yl)glycerol 3-phosphate + 5-amino-1-(5-phospho-beta-D-ribosyl)imidazole-4-carboxamide + L-glutamate + H(+) [RHEA:24793]
Step 5 of 9: imidazole glycerol-phosphate synthase (EC 4.3.2.10); glutaminase (EC 3.5.1.2). Genes: hisH (RG540_CH40830, A0A068SVA6)
  5-[(5-phospho-1-deoxy-D-ribulos-1-ylimino)methylamino]-1-(5-phospho-beta-D-ribosyl)imidazole-4-carboxamide + L-glutamine = D-erythro-1-(imidazol-4-yl)glycerol 3-phosphate + 5-amino-1-(5-phospho-beta-D-ribosyl)imidazole-4-carboxamide + L-glutamate + H(+) [RHEA:24793]
  L-glutamine + H2O = L-glutamate + NH4(+) [RHEA:15889]
Step 6 of 9: imidazoleglycerol-phosphate dehydratase (EC 4.2.1.19). Genes: hisB (RG540_CH40850, A0A068SWK3)
  D-erythro-1-(imidazol-4-yl)glycerol 3-phosphate = 3-(imidazol-4-yl)-2-oxopropyl phosphate + H2O [RHEA:11040]
Step 7 of 9: histidinol-phosphate transaminase (EC 2.6.1.9). Genes: hisC (RG540_CH36040, A0A068STY2), hisC (RG540_CH38100, A0A068SW30)
  L-histidinol phosphate + 2-oxoglutarate = 3-(imidazol-4-yl)-2-oxopropyl phosphate + L-glutamate [RHEA:23744]
Step 8 of 9: histidinol-phosphatase (EC 3.1.3.15). Genes: RG540_CH30940 (A0A068STR4)
  L-histidinol phosphate + H2O = L-histidinol + phosphate [RHEA:14465]
Step 9 of 9: histidinol dehydrogenase (EC 1.1.1.23). Genes: hisD (RG540_PA05410, A0A068SYF0)
  L-histidinol + 2 NAD(+) + H2O = L-histidine + 2 NADH + 3 H(+) [RHEA:20641]

Not placed at a step:
Other members. Genes: hisZ (RG540_CH03380, A0A068SLE5)

Pathway: L-histidine biosynthesis (amino-acid biosynthesis) in Neorhizobium galegae bv. orientalis str. HAMBI 540.
